Regulation of TP53 Degradation

Organism: Canis familiaris
Source: Reactome R-CFA-6804757

Inferred computationally, by protein orthology, from the curated human pathway; names of forms and residue numbers follow that pathway's proteins.

References, PMID: 20438709, 16474402, 15788536, 11715018, 11983168, 11504915, 10722742, 16845383, 19838211, 21730163, 10570149, 8319905, 15563468, 19816404, 11359766, 9843217, 11883935, 16163388, 21986495, 17290220, 10673500, 19450511, 17121812, 9733514, 9529249, 10608892, 19756449, 9733515, 11923872, 21730132

Parent pathway: Regulation of TP53 Expression and Degradation

Steps, following the curated links (steps without a link are placed after those that make their inputs):

Step 1. mTORC2 phosphorylates SGK1
Equation: SGK1 + ATP => phospho-SGK1 {O-phospho-L-serine at 422} + ADP
Compartment: cytosol
Catalysed by: mTORC2:PIP3 [plasma membrane], protein serine/threonine kinase activity (active unit: MTOR) (EC 2.7.11.-)
Where:
  mTORC2:PIP3 = complex of RICTOR, MTOR, MAPKAP1:PIP3, MLST8, PRR5
  MAPKAP1:PIP3 = complex of PIP3, MAPKAP1
  PIP3 = 1-phosphatidyl-1D-myo-inositol 3,4,5-trisphosphate(7-)
References, PMID: 20338997, 18925875
Leads to: step 2

Step 2. PDPK1 phosphorylates SGK1
Equation: phospho-SGK1 {O-phospho-L-serine at 422} + ATP => phospho-SGK1 {O-phospho-L-serine at 422, O-phospho-L-threonine at 256} + ADP
Compartment: cytosol
Catalysed by: PDPK1:PIP3 [plasma membrane], protein serine/threonine kinase activity (EC 2.7.11.-)
Where:
  PDPK1:PIP3 = complex of PIP3, PDPK1
References, PMID: 10191262
Leads to: step 3

Step 3. SGK1 phosphorylates MDM2
Equation: 2 ATP + MDM2 => p-S166,S188-MDM2 + 2 ADP
Compartment: cytosol
Catalysed by: phospho-SGK1 {O-phospho-L-serine at 422, O-phospho-L-threonine at 256}, protein serine/threonine kinase activity (EC 2.7.11.-)
Where:
  p-S166,S188-MDM2: with O-phospho-L-serine at 166, O-phospho-L-serine at 188
References, PMID: 19756449, 20438709
Leads to: step 4

Step 4. MDM2 translocates to the nucleus
Equation: p-S166,S188-MDM2 [cytosol] => p-S166,S188-MDM2 [nucleoplasm]
References, PMID: 11504915
Leads to: step 18, step 19, step 5, step 22

Step 5. MDM2 forms homo- or heterodimers
Equation: p-S166,S188-MDM2,MDM4 + 2 p-S166,S188-MDM2 => p-S166,S188-MDM2 dimer, p-S166,S188-MDM2:MDM4
Compartment: nucleoplasm
Inhibited by: phospho-ATM
Where:
  p-S166,S188-MDM2,MDM4 = any of MDM4, p-S166,S188-MDM2
  p-S166,S188-MDM2 dimer, p-S166,S188-MDM2:MDM4 = any of p-S166,S188-MDM2 dimer, p-S166,S188-MDM2:MDM4
  p-S166,S188-MDM2 dimer = complex of 2 p-S166,S188-MDM2
  p-S166,S188-MDM2:MDM4 = complex of MDM4, p-S166,S188-MDM2
  phospho-ATM: with O-phospho-L-serine at 1981, N6-acetyl-L-lysine at 3016
References, PMID: 21986495, 10608892, 21730163, 21730132
Leads to: step 11, step 14, step 6
Leads on, in another pathway, to: MDM2 binds RUNX3 (in Regulation of RUNX3 expression and activity); MDM2 ubiquitinates JMY (in Regulation of TP53 Activity through Methylation); MDM2 ubiquitinates DYRK2 (in Regulation of TP53 Activity through Phosphorylation)

Step 6. Phosphorylation of MDM4 by ATM
Equation: p-S166,S188-MDM2:MDM4 + ATP => ADP + p-S166,S188-MDM2:p-S403-MDM4
Compartment: nucleoplasm
Catalysed by: phospho-ATM, protein serine/threonine kinase activity (EC 2.7.11.-)
Where:
  p-S166,S188-MDM2:p-S403-MDM4 = complex of p-S166,S188-MDM2, phospho-MDM4 {O-phospho-L-serine at 403}
References, PMID: 16163388, 15788536
Leads to: step 7

Step 7. Phosphorylation of MDM4 by CHEK2
Equation: 2 ATP + p-S166,S188-MDM2:p-S403-MDM4 => p-S166,S188-MDM2:p-S346,S367,S403-MDM4 + 2 ADP
Compartment: nucleoplasm
Catalysed by: phospho-CHEK2 {O-phospho-L-threonine at 68, O-phospho-L-serine at 379, O-phospho-L-threonine at 383, O-phospho-L-threonine at 387}, protein serine/threonine kinase activity (EC 2.7.11.-)
Where:
  p-S166,S188-MDM2:p-S346,S367,S403-MDM4 = complex of phospho-MDM4 {O-phospho-L-serine at 342, O-phospho-L-serine at 367, O-phospho-L-serine at 403}, p-S166,S188-MDM2
References, PMID: 16163388
Follows, from another pathway: p-T68-CHEK2 autophosphorylates (in Recruitment and ATM-mediated phosphorylation of repair and signaling proteins at DNA double strand breaks)
Leads to: step 8

Step 8. MDM2 ubiquitinates phosphorylated MDM4
Equation: p-S166,S188-MDM2:p-S346,S367,S403-MDM4 + 6 Ubiquitin => PolyUb,p-S166,S188-MDM2:PolyUb,p-S342,S367,S403-MDM4
Compartment: nucleoplasm
Catalysed by: p-S166,S188-MDM2:p-S346,S367,S403-MDM4, ubiquitin protein ligase activity (EC 2.3.2.-)
Where:
  Ubiquitin = any of RPS27A(1-76) homologue A0A8I3NUE4, UBA52(1-76) homologue A0A8I3PFZ3, RPS27A(1-76), UBA52(1-76)
  PolyUb,p-S166,S188-MDM2:PolyUb,p-S342,S367,S403-MDM4 = complex of phospho-PolyUb,p-S166,S188-MDM2, phospho-MDM4 {O-phospho-L-serine at 342, O-phospho-L-serine at 367, O-phospho-L-serine at 403, ubiquitinylated lysine}
  phospho-PolyUb,p-S166,S188-MDM2: with O-phospho-L-serine at 166, O-phospho-L-serine at 188, ubiquitinylated lysine
References, PMID: 16163388, 14507994, 15788536
Leads to: step 12, step 9

Step 9. USP2 binds the heterodimer of MDM2 and MDM4
Equation: PolyUb,p-S166,S188-MDM2:PolyUb,p-S342,S367,S403-MDM4 + USP2 => USP2:PolyUb,p-S166,S188-MDM2:PolyUb,p-S342,S367,S403-MDM4
Compartment: nucleoplasm
Where:
  USP2:PolyUb,p-S166,S188-MDM2:PolyUb,p-S342,S367,S403-MDM4 = complex of PolyUb,p-S166,S188-MDM2:PolyUb,p-S342,S367,S403-MDM4, USP2
References, PMID: 19838211
Leads to: step 10

Step 10. USP2 deubiquitinates MDM2,MDM4
Equation: H2O + USP2:PolyUb,p-S166,S188-MDM2:PolyUb,p-S342,S367,S403-MDM4 => p-S166,S188-MDM2:p-S346,S367,S403-MDM4 + PolyUb + USP2
Compartment: nucleoplasm
Catalysed by: USP2:PolyUb,p-S166,S188-MDM2:PolyUb,p-S342,S367,S403-MDM4, cysteine-type deubiquitinase activity (active unit: USP2) (EC 3.4.19.12)
Where:
  PolyUb = any of K6polyUb, K11polyUb, K48polyUb, K63polyUb, K27polyUb, K29polyUb, K33polyUb
References, PMID: 17290220, 19838211

Step 11. MDM2 homodimers auto-ubiquitinate
Equation: 2 Ubiquitin + p-S166,S188-MDM2 dimer => PolyUb,p-S166,S188-MDM2 homodimer
Compartment: nucleoplasm
Catalysed by: p-S166,S188-MDM2 dimer, ubiquitin protein ligase activity (EC 2.3.2.-)
Where:
  PolyUb,p-S166,S188-MDM2 homodimer = complex of 2 phospho-PolyUb,p-S166,S188-MDM2
References, PMID: 10722742, 21986495
Leads to: step 12

Step 12. DAXX binds Ub-MDM2 and USP7
Equation: DAXX + USP7 + PolyUb,p-S166,S188-MDM2:(PolyUb,p-S166,S188-MDM2, PolyUb,p-S342,S367,S403-MDM4) => DAXX:(PolyUb,p-S166,S188-MDM2):USP7
Compartment: nucleoplasm
Where:
  PolyUb,p-S166,S188-MDM2:(PolyUb,p-S166,S188-MDM2, PolyUb,p-S342,S367,S403-MDM4) = any of PolyUb,p-S166,S188-MDM2 homodimer, PolyUb,p-S166,S188-MDM2:PolyUb,p-S342,S367,S403-MDM4
  DAXX:(PolyUb,p-S166,S188-MDM2):USP7 = complex of DAXX, USP7, PolyUb,p-S166,S188-MDM2:(PolyUb,p-S166,S188-MDM2, PolyUb,p-S342,S367,S403-MDM4)
References, PMID: 16845383
Leads to: step 13

Step 13. USP7 deubiquitinates MDM2
Equation: H2O + DAXX:(PolyUb,p-S166,S188-MDM2):USP7 => DAXX + USP7 + 2 Ubiquitin + p-S166,S188-MDM2:(p-S166,S188-MDM2,p-S346,S367,S403-MDM4)
Compartment: nucleoplasm
Catalysed by: DAXX:(PolyUb,p-S166,S188-MDM2):USP7, cysteine-type deubiquitinase activity (active unit: USP7) (EC 3.4.19.12)
Where:
  p-S166,S188-MDM2:(p-S166,S188-MDM2,p-S346,S367,S403-MDM4) = any of p-S166,S188-MDM2 dimer, p-S166,S188-MDM2:p-S346,S367,S403-MDM4
References, PMID: 15053880, 16845383, 16474402, 15916963, 20713061, 16402859

Step 14. MDM2 binds TP53
Equation: TP53 Tetramer + p-S166,S188-MDM2 dimer, p-S166,S188-MDM2:MDM4 => p-S166,S188-MDM2 dimer, p-S166,S188-MDM2,MDM4:TP53
Compartment: nucleoplasm
Inhibited by: PHF20
Where:
  TP53 Tetramer = complex of 4 TP53
  p-S166,S188-MDM2 dimer, p-S166,S188-MDM2,MDM4:TP53 = complex of TP53 Tetramer, p-S166,S188-MDM2 dimer, p-S166,S188-MDM2:MDM4
References, PMID: 21986495, 7686617, 14507994, 8479525, 1535557, 1614537
Follows, from another pathway: TP53 forms homotetramers (in Regulation of TP53 Expression)
Leads to: step 15

Step 15. MDM2 ubiquitinates TP53
Equation: p-S166,S188-MDM2 dimer, p-S166,S188-MDM2,MDM4:TP53 + 12 Ubiquitin => p-S166,S188-MDM2 dimer, p-S166,S188-MDM2:MDM4 + PolyUb-TP53 Tetramer
Compartment: nucleoplasm
Catalysed by: p-S166,S188-MDM2 dimer, p-S166,S188-MDM2,MDM4:TP53, ubiquitin protein ligase activity (EC 2.3.2.-)
Where:
  PolyUb-TP53 Tetramer = complex of 4 PolyUb-TP53
  PolyUb-TP53: with ubiquitinylated lysine
References, PMID: 10722742, 21986495, 9824166, 14507994, 8319905, 12421820, 10347217
Leads to: step 16, step 17
Leads on, in another pathway, to: GTSE1 binds TP53 (in G2/M Checkpoints)

Step 16. USP7 deubiquitinates TP53 and counteracts MDM2
Equation: H2O + PolyUb-TP53 Tetramer => TP53 Tetramer + 4 Ubiquitin
Compartment: nucleoplasm
Catalysed by: USP7, cysteine-type deubiquitinase activity (EC 3.4.19.12)
References, PMID: 15053880, 11923872, 16474402, 16402859

Step 17. Ubiquitinated TP53 translocates to the cytosol
Equation: PolyUb-TP53 Tetramer [nucleoplasm] => PolyUb-TP53 Tetramer [cytosol]
References, PMID: 10980695, 10980696

Step 18. (CDK1,CDK2):CCNA phosphorylates MDM2 at T218
Equation: ATP + p-S166,S188-MDM2 => p-S166,S188,T218-MDM2 + ADP
Compartment: nucleoplasm
Catalysed by: CCNA:p-CDK1/2, cyclin-dependent protein serine/threonine kinase activity (EC 2.7.11.22)
Where:
  p-S166,S188,T218-MDM2: with O-phospho-L-threonine at 218, O-phospho-L-serine at 166, O-phospho-L-serine at 188
  CCNA:p-CDK1/2 = any of CCNA:p-T161-CDK1, CCNA:p-T160-CDK2
  CCNA:p-T161-CDK1 = any of CCNA2:p-T161-CDK1, CCNA1:p-T161-CDK1
  CCNA2:p-T161-CDK1 = complex of CCNA2, phospho-CDK1 {O-phospho-L-threonine at 161}
  CCNA1:p-T161-CDK1 = complex of CCNA1, phospho-CDK1 {O-phospho-L-threonine at 161}
  CCNA:p-T160-CDK2 = complex of CCNA, phospho-CDK2
  CCNA = any of CCNA1, CCNA2
  phospho-CDK2: with O-phospho-L-threonine at 160
References, PMID: 11359766
Leads to: step 19

Step 19. CCNG1 recruits PP2A-PPP2R5C to MDM2
Equation: p-T218,S166,S188-MDM2, p-S166,S188-MDM2 + CCNG1 + PP2A-PPP2R5C => PPP2A-PPPR5C:CCNG1:(p-T218-MDM2, p-S166-MDM2)
Compartment: nucleoplasm
Where:
  p-T218,S166,S188-MDM2, p-S166,S188-MDM2 = any of p-S166,S188,T218-MDM2, p-S166,S188-MDM2
  PP2A-PPP2R5C = complex of PP2A-subunit A, PP2A-catalytic subunit C, PPP2R5C
  PP2A-subunit A = any of PPP2R1A, PPP2R1B
  PP2A-catalytic subunit C = any of PPP2CA, PPP2CB
  PPP2A-PPPR5C:CCNG1:(p-T218-MDM2, p-S166-MDM2) = complex of p-T218,S166,S188-MDM2, p-S166,S188-MDM2, CCNG1, PP2A-PPP2R5C
References, PMID: 8887688, 11983168
Leads to: step 20

Step 20. PP2A-PP2R5C dephosphorylates MDM2
Equation: H2O + PPP2A-PPPR5C:CCNG1:(p-T218-MDM2, p-S166-MDM2) => Pi + CCNG1 + MDM2 + PP2A-PPP2R5C
Compartment: nucleoplasm
Catalysed by: PPP2A-PPPR5C:CCNG1:(p-T218-MDM2, p-S166-MDM2), protein serine/threonine phosphatase activity (active unit: PP2A-PPP2R5C) (EC 3.1.3.16)
References, PMID: 11983168

Step 21. MDM2 translocates to the cytosol
Equation: MDM2 [nucleoplasm] => MDM2 [cytosol]
References, PMID: 11504915

Step 22. ATM phosphorylates MDM2
Equation: p-S166,S188-MDM2 + 4 ATP => 4 ADP + p-5S,T-MDM2
Compartment: nucleoplasm
Catalysed by: phospho-ATM, protein serine/threonine kinase activity (EC 2.7.11.-)
Where:
  p-5S,T-MDM2: with O-phospho-L-serine at 166, O-phospho-L-serine at 188, O-phospho-L-serine at 386, O-phospho-L-serine at 395, O-phospho-L-serine at 407, O-phospho-L-threonine at 419
References, PMID: 21986495, 19816404
Follows, from another pathway: MRN activates ATM (in DNA Damage/Telomere Stress Induced Senescence)

Step 23. RNF34 or RFFL ubiquitinates phosphorylated TP53
Equation: p-S15,S20-TP53 Tetramer + Ubiquitin => PolyUb,p-S15,S20-TP53 Tetramer
Compartment: nucleoplasm
Catalysed by: RNF34, ubiquitin protein ligase activity (EC 2.3.2.-)
Where:
  p-S15,S20-TP53 Tetramer = complex of 4 p-S15,S20-TP53
  p-S15,S20-TP53: with O-phospho-L-serine at 20, O-phospho-L-serine at 15
  PolyUb,p-S15,S20-TP53 Tetramer = complex of 4 phospho-PolyUb,p-S15,S20-TP53
  phospho-PolyUb,p-S15,S20-TP53: with O-phospho-L-serine at 20, O-phospho-L-serine at 15, ubiquitinylated lysine
References, PMID: 17121812
Follows, from another pathway: CHEK2 phosphorylates TP53 (in Regulation of TP53 Activity through Phosphorylation); CHEK1 phosphorylates TP53 (in Regulation of TP53 Activity through Phosphorylation); PLK3 phosphorylates TP53 (in Regulation of TP53 Activity through Phosphorylation)

Genes (31): A0A8I3NUE4, A0A8I3PFZ3, ATM, CCNA1, CCNA2, CCNG1, CDK1, CDK2, CHEK2, DAXX, MAPKAP1, MDM2, MDM4, MLST8, MTOR, PDPK1, PHF20, PPP2CA, PPP2CB, PPP2R1A, PPP2R1B, PPP2R5C, PRR5, RICTOR, RNF34, RPS27A, SGK1, TP53, UBA52, USP2, USP7